Molybdopterin biosynthesis in Chlorobaculum tepidum TLS

Genome GCF_000006985.1 (Chlorobiota); 10 of 12 orthologous groups present.

- ModA, ABC-type molybdate transport system, periplasmic component (COG0725): AYT24_RS03120 (WP_010932353.1, 285 aa), AYT24_RS06980 (WP_010933209.1, 248 aa), AYT24_RS10590 (WP_264357655.1, 101 aa), AYT24_RS10595 (WP_264357656.1, 118 aa)
- ModB, ABC-type molybdate transport system, permease component (COG4149): AYT24_RS02180 (WP_010932140.1, 228 aa), AYT24_RS03115 (WP_010932352.1, 259 aa)
- ModC, ABC-type molybdate transport system, ATPase component (COG4148): AYT24_RS02175 (WP_010932139.1, 351 aa)
- MoaA, GTP 3',8-cyclase MoaA (COG2896; EC 4.1.99.22): AYT24_RS06040 (WP_010933001.1, 330 aa)
  GTP + AH2 + S-adenosyl-L-methionine = (8S)-3',8-cyclo-7,8-dihydroguanosine 5'-triphosphate + 5'-deoxyadenosine + L-methionine + A + H(+)
- MoaC, Molybdenum cofactor biosynthesis enzyme MoaC (COG0315; EC 4.6.1.17): AYT24_RS06025 (WP_010932998.1, 312 aa)
  (8S)-3',8-cyclo-7,8-dihydroguanosine 5'-triphosphate = cyclic pyranopterin phosphate + diphosphate
- MobA, Molybdopterin-guanine dinucleotide biosynthesis protein A (COG0746; EC 2.7.7.77): AYT24_RS06035 (WP_264357644.1, 369 aa)
  Mo-molybdopterin + GTP + H(+) = Mo-molybdopterin guanine dinucleotide + diphosphate
- MobB, Molybdopterin-guanine dinucleotide biosynthesis adapter protein (COG1763): AYT24_RS06035 (WP_264357644.1, 369 aa)
- ThiF, Molybdopterin biosynthesis adenylyltransferase (COG0476; EC 2.7.7.80): AYT24_RS03235 (WP_164926908.1, 245 aa)
  [molybdopterin-synthase sulfur-carrier protein]-C-terminal Gly-Gly + ATP + H(+) = [molybdopterin-synthase sulfur-carrier protein]-C-terminal Gly-Gly-AMP + diphosphate
- MoeA, Molybdopterin Mo-transferase (COG0303; EC 2.10.1.1): AYT24_RS06030 (WP_164927020.1, 408 aa)
  adenylyl-molybdopterin + molybdate = Mo-molybdopterin + AMP + H(+)
- MoaB, Molybdopterin adenylyltransferase MoaB/MogA (COG0521; EC 2.7.7.75): AYT24_RS06025 (WP_010932998.1, 312 aa)
  molybdopterin + ATP + H(+) = adenylyl-molybdopterin + diphosphate
Not found in this genome: MoaE (COG0314), MoaD (COG1977)
